AGORA2 Pseudomonas mendocina NEB698: Terpenoid backbone biosynthesis
Organism: Pseudomonas mendocina NEB698
14 reactions and 8 genes.
Reactions are grouped by the subsystem they have in other AGORA2 strains.

1. 1-deoxy-D-xylulose 5-phosphate synthase (DXPS), EC 4.1.3.37
   Glyceraldehyde 3-phosphate + proton + Pyruvate -> Carbon dioxide + 1-deoxy-D-xylulose 5-phosphate  (cytoplasm)
   Genes: C7A17_RS14560
   MetaNetX MNXR55306

2. 1-deoxy-D-xylulose reductoisomerase, reversible (DXPRIr), EC 1.1.1.267
   1-deoxy-D-xylulose 5-phosphate + proton + Nicotinamide adenine dinucleotide phosphate - reduced <-> 2-C-methyl-D-erythritol 4-phosphate + Nicotinamide adenine dinucleotide phosphate  (cytoplasm)
   Genes: C7A17_RS19435
   MetaNetX MNXR1818

3. 2-C-methyl-D-erythritol 4-phosphate cytidylyltransferase (MEPCT), EC 2.7.7.60
   2-C-methyl-D-erythritol 4-phosphate + CTP + proton -> 4-(cytidine 5-diphospho)-2-C-methyl-D-erythritol + Diphosphate  (cytoplasm)
   Genes: C7A17_RS19515
   MetaNetX MNXR69431

4. 4-(cytidine 5-diphospho)-2-C-methyl-D-erythritol kinase (CDPMEK), EC 2.7.1.148
   4-(cytidine 5-diphospho)-2-C-methyl-D-erythritol + ATP -> 2-phospho-4-(cytidine 5-diphospho)-2-C-methyl-D-erythritol + ADP + proton  (cytoplasm)
   Genes: C7A17_RS16985
   MetaNetX MNXR1102

5. 2-C-methyl-D-erythritol 2,4-cyclodiphosphate synthase (MECDPS), EC 4.6.1.12
   2-phospho-4-(cytidine 5-diphospho)-2-C-methyl-D-erythritol -> 2-C-methyl-D-erythritol 2,4-cyclodiphosphate + CMP  (cytoplasm)
   Genes: C7A17_RS19555
   MetaNetX MNXR3474

6. 2C-methyl-D-erythritol 2,4 cyclodiphosphate dehydratase (MECDPDH2), EC 1.17.7.1
   2-C-methyl-D-erythritol 2,4-cyclodiphosphate + Nicotinamide adenine dinucleotide - reduced -> 1-hydroxy-2-methyl-2-(E)-butenyl 4-diphosphate + Water + Nicotinamide adenine dinucleotide  (cytoplasm)
   Genes: C7A17_RS04470
   MetaNetX MNXR55700

7. 1-hydroxy-2-methyl-2-(E)-butenyl 4-diphosphate reductase (dmpp) (DMPPS), EC 1.17.1.2
   1-hydroxy-2-methyl-2-(E)-butenyl 4-diphosphate + proton + Nicotinamide adenine dinucleotide - reduced -> Dimethylallyl diphosphate + Water + Nicotinamide adenine dinucleotide  (cytoplasm)
   Genes: C7A17_RS16635
   MetaNetX MNXR68731

8. 4-hydroxy-3-methylbut-2-enyl diphosphate reductase (NADP), reversible (DMPPS2r), EC 1.17.1.2
   1-hydroxy-2-methyl-2-(E)-butenyl 4-diphosphate + proton + Nicotinamide adenine dinucleotide phosphate - reduced <-> Dimethylallyl diphosphate + Water + Nicotinamide adenine dinucleotide phosphate  (cytoplasm)
   Genes: C7A17_RS16635
   MetaNetX MNXR71767

9. 1-hydroxy-2-methyl-2-(E)-butenyl 4-diphosphate reductase (ipdp) (IPDPS), EC 1.17.1.2
   1-hydroxy-2-methyl-2-(E)-butenyl 4-diphosphate + proton + Nicotinamide adenine dinucleotide - reduced -> Water + Isopentenyl diphosphate + Nicotinamide adenine dinucleotide  (cytoplasm)
   Genes: C7A17_RS16635
   MetaNetX MNXR55660

10. all-trans-Heptaprenyltransferase (HETT), EC 2.5.1.90
   all-trans-Heptaprenyl diphosphate + Isopentenyl diphosphate -> all-trans-Octaprenyl diphosphate + Diphosphate  (cytoplasm)
   MetaNetX MNXR74518

11. trans-hexaprenyltranstransferase (HEXTT), EC 2.5.1.30
   all-trans-Hexaprenyl diphosphate + Isopentenyl diphosphate -> all-trans-Heptaprenyl diphosphate + Diphosphate  (cytoplasm)
   MetaNetX MNXR69238

12. Hexaprenyl-pyrophosphate-synthase (IPFPHS), EC 2.5.1.83
   Farnesyl diphosphate + 3 Isopentenyl diphosphate -> all-trans-Hexaprenyl diphosphate + 3 Diphosphate  (cytoplasm)
   MetaNetX MNXR57406

13. isopentenyl-diphosphateNAD(P)+ oxidoreductase (IPDPS2), EC 1.17.1.2
   1-hydroxy-2-methyl-2-(E)-butenyl 4-diphosphate + proton + Nicotinamide adenine dinucleotide phosphate - reduced -> Water + Isopentenyl diphosphate + Nicotinamide adenine dinucleotide phosphate  (cytoplasm)
   Genes: C7A17_RS16635
   MetaNetX MNXR57060

14. solanesyl-diphosphate:4-hydroxybenzoate nonaprenyltransferase (SDPNPT)
   4-hydroxybenzoate + all-trans-Nonaprenyl diphosphate; solanesyl diphosphate <-> Nonaprenyl-4-hydroxybenzoate + Diphosphate  (cytoplasm)
   Genes: C7A17_RS11635

Genes: C7A17_RS16985, C7A17_RS16635, C7A17_RS19435, C7A17_RS14560, C7A17_RS04470, C7A17_RS19555, C7A17_RS19515, C7A17_RS11635